Protoporphyrin-IX biosynthesis in Candidatus Filomicrobium marinum

Class: Porphyrin-containing compound metabolism. Proteins placed by automatic annotation (unreviewed entries).

Sub-pathway: 5-aminolevulinate from glycine
Step 1 of 1: 5-aminolevulinate synthase (EC 2.3.1.37). Genes: hemA (YBN1229_v1_2577, A0A0D6JGL5)
  succinyl-CoA + glycine + H(+) = 5-aminolevulinate + CO2 + CoA [RHEA:12921]

Sub-pathway: coproporphyrinogen-III from 5-aminolevulinate
Step 1 of 4: porphobilinogen synthase (EC 4.2.1.24). Genes: hemB (YBN1229_v1_2571, A0A0D6JGP5)
  2 5-aminolevulinate = porphobilinogen + 2 H2O + H(+) [RHEA:24064]
Step 2 of 4: hydroxymethylbilane synthase (EC 2.5.1.61). Genes: hemC (YBN1229_v1_1176, A0A0D6JDD9)
  4 porphobilinogen + H2O = hydroxymethylbilane + 4 NH4(+) [RHEA:13185]
Step 4 of 4: uroporphyrinogen decarboxylase (EC 4.1.1.37). Genes: hemE (YBN1229_v1_1064, A0A0D6JDD8)
  uroporphyrinogen III + 4 H(+) = coproporphyrinogen III + 4 CO2 [RHEA:19865]

Sub-pathway: protoporphyrinogen-IX from coproporphyrinogen-III (O2 route)
Step 1 of 1: coproporphyrinogen oxidase (EC 1.3.3.3). Genes: hemF (YBN1229_v1_2410, A0A0D6JH06)
  coproporphyrinogen III + O2 + 2 H(+) = protoporphyrinogen IX + 2 CO2 + 2 H2O [RHEA:18257]

Sub-pathway: protoporphyrin-IX from protoporphyrinogen-IX
Step 1 of 1. Genes: YBN1229_v1_1063 (A0A0D6JC71)
  protoporphyrinogen IX + 3 A = protoporphyrin IX + 3 AH2 [RHEA:62000]

Not placed at a step:
Other members. Genes: YBN1229_v1_1175 (A0A0D6JCX9)
